Organism: Nelumbo nucifera. Proteins placed by automatic annotation (unreviewed entries).

Member: alpha-1,3-mannosyl-glycoprotein 2-beta-N-acetylglucosaminyltransferase (EC 2.4.1.101). Genes: LOC104606818 (A0A1U8ARG7), HUJ06_016465 (A0A822ZX96)
  N(4)-(alpha-D-Man-(1->3)-[alpha-D-Man-(1->3)-[alpha-D-Man-(1->6)]-alpha-D-Man-(1->6)]-beta-D-Man-(1->4)-beta-D-GlcNAc-(1->4)-beta-D-GlcNAc)-L-asparaginyl-[protein] (N-glucan mannose isomer 5A1,2) + UDP-N-acetyl-alpha-D-glucosamine = N(4)-{beta-D-GlcNAc-(1->2)-alpha-D-Man-(1->3)-[alpha-D-Man-(1->3)-[alpha-D-Man-(1->6)]-alpha-D-Man-(1->6)]-beta-D-Man-(1->4)-beta-D-GlcNAc-(1->4)-beta-D-GlcNAc}-L-asparaginyl-[protein] + UDP + H(+) [RHEA:11456]
Member: alpha-1,6-mannosyl-glycoprotein 2-beta-N-acetylglucosaminyltransferase (EC 2.4.1.143). Genes: LOC104600930 (A0A1U8A778), LOC104602893 (A0A1U8AC64), LOC104600174 (A0A1U8AFY5), HUJ06_021428 (A0A822XMG9), HUJ06_007475 (A0A822YRL8)
  an N(4)-{beta-D-GlcNAc-(1->2)-alpha-D-Man-(1->3)-[alpha-D-Man-(1->6)]-beta-D-Man-(1->4)-beta-D-GlcNAc-(1->4)-beta-D-GlcNAc}-L-asparaginyl-[protein] + UDP-N-acetyl-alpha-D-glucosamine = N(4)-{beta-D-GlcNAc-(1->2)-alpha-D-Man-(1->3)-[beta-D-GlcNAc-(1->2)-alpha-D-Man-(1->6)]-beta-D-Man-(1->4)-beta-D-GlcNAc-(1->4)-beta-D-GlcNAc}-L-asparaginyl-[protein] + UDP + H(+) [RHEA:12941]
Member: UDP-N-acetylglucosamine--dolichyl-phosphate N-acetylglucosaminephosphotransferase (EC 2.7.8.15). Genes: LOC104588568 (A0A1U7YWJ4), LOC104593695 (A0A1U8Q1V1), HUJ06_018488 (A0A822ZYE5)
  a di-trans,poly-cis-dolichyl phosphate + UDP-N-acetyl-alpha-D-glucosamine = an N-acetyl-alpha-D-glucosaminyl-diphospho-di-trans,poly-cis-dolichol + UMP [RHEA:13289]
Member: dolichyl-phosphate beta-D-mannosyltransferase (EC 2.4.1.83). Genes: LOC104604333 (A0A1U8ALP4)
  a di-trans,poly-cis-dolichyl phosphate + GDP-alpha-D-mannose = a di-trans,poly-cis-dolichyl beta-D-mannosyl phosphate + GDP [RHEA:21184]
Member: dolichyl-diphosphooligosaccharide--protein glycotransferase (EC 2.4.99.18). Genes: LOC104592089 (A0A1U7ZM36), LOC104592411 (A0A1U7ZNB3), LOC104595118 (A0A1U7ZZ64), HUJ06_028296 (A0A822YBB5), HUJ06_006648 (A0A822Z3C3), HUJ06_002872 (A0A822ZHM2)
  a di-trans,poly-cis-dolichyl diphosphooligosaccharide + L-asparaginyl-[protein] = N(4)-(oligosaccharide-(1->4)-N-acetyl-beta-D-glucosaminyl-(1->4)-N-acetyl-beta-D-glucosaminyl)-L-asparaginyl-[protein] + a di-trans,poly-cis-dolichyl diphosphate + H(+) [RHEA:22980]
Member: GDP-Man:Man2GlcNAc2-PP-dolichol alpha-1,6-mannosyltransferase (EC 2.4.1.257); GDP-Man:Man1GlcNAc2-PP-dolichol alpha-1,3-mannosyltransferase (EC 2.4.1.132). Genes: LOC104607825 (A0A1U8AYN1), HUJ06_001119 (A0A822ZHL1)
  an alpha-D-Man-(1->3)-beta-D-Man-(1->4)-beta-D-GlcNAc-(1->4)-alpha-D-GlcNAc-diphospho-di-trans,poly-cis-dolichol + GDP-alpha-D-mannose = an alpha-D-Man-(1->3)-[alpha-D-Man-(1->6)]-beta-D-Man-(1->4)-beta-D-GlcNAc-(1->4)-alpha-D-GlcNAc-diphospho-di-trans,poly-cis-dolichol + GDP + H(+) [RHEA:29519]
  a beta-D-Man-(1->4)-beta-D-GlcNAc-(1->4)-alpha-D-GlcNAc-diphospho-di-trans,poly-cis-dolichol + GDP-alpha-D-mannose = an alpha-D-Man-(1->3)-beta-D-Man-(1->4)-beta-D-GlcNAc-(1->4)-alpha-D-GlcNAc-diphospho-di-trans,poly-cis-dolichol + GDP + H(+) [RHEA:29515]
Member: GDP-Man:Man3GlcNAc2-PP-dolichol alpha-1,2-mannosyltransferase (EC 2.4.1.131). Genes: LOC104610277 (A0A1U8BEJ6)
  an alpha-D-Man-(1->3)-[alpha-D-Man-(1->6)]-beta-D-Man-(1->4)-beta-D-GlcNAc-(1->4)-alpha-D-GlcNAc-diphospho-di-trans,poly-cis-dolichol + 2 GDP-alpha-D-mannose = an alpha-D-Man-(1->2)-alpha-D-Man-(1->2)-alpha-D-Man-(1->3)-[alpha-D-Man-(1->6)]-beta-D-Man-(1->4)-beta-D-GlcNAc-(1->4)-alpha-D-GlcNAc-diphospho-di-trans,poly-cis-dolichol + 2 GDP + 2 H(+) [RHEA:29523]
Member: ditrans,polycis-polyprenyl diphosphate synthase [(2E,6E)-farnesyl diphosphate specific] (EC 2.5.1.87). Genes: LOC104595726 (A0A1U7ZNI7)
  n isopentenyl diphosphate + (2E,6E)-farnesyl diphosphate = a di-trans,poly-cis-polyprenyl diphosphate + n diphosphate [RHEA:53008]
Other members. Genes: LOC104588721 (A0A1U7YX33), LOC104589264 (A0A1U7YYX6), LOC104588815 (A0A1U7YZV9), LOC104590901 (A0A1U7Z432), LOC104592531 (A0A1U7ZC34), LOC104588618 (A0A1U7ZCA6), LOC104590594 (A0A1U7ZIQ8), LOC104595766 (A0A1U7ZNP8), LOC104593389 (A0A1U7ZT49), LOC104597608 (A0A1U7ZT93), LOC104598119 (A0A1U7ZX45), LOC104594873 (A0A1U7ZX51), LOC104599141 (A0A1U8A101), LOC104596394 (A0A1U8A3N3), LOC104600296 (A0A1U8A4Y2), LOC104596822 (A0A1U8A531), LOC104600894 (A0A1U8A732), LOC104601612 (A0A1U8A7N5), LOC104601780 (A0A1U8A9Z6), LOC104602859 (A0A1U8AC34), LOC104600717 (A0A1U8AIY0), LOC104606410 (A0A1U8APZ1), LOC104603798 (A0A1U8AT25), LOC104607497 (A0A1U8AU59), LOC104608299 (A0A1U8AWJ7), LOC104608030 (A0A1U8AZH8), LOC104605689 (A0A1U8B037), LOC104609859 (A0A1U8B567), LOC104610947 (A0A1U8B5F6), LOC104611471 (A0A1U8B742), LOC104611597 (A0A1U8B7L9), LOC104610812 (A0A1U8B8F7), LOC104611456 (A0A1U8BAQ6), LOC104612645 (A0A1U8BAU3), LOC104612640 (A0A1U8BB03), LOC104612794 (A0A1U8BBE7), LOC104610221 (A0A1U8BEA6), LOC104611241 (A0A1U8BIJ4), LOC104612147 (A0A1U8BKM5), LOC104612062 (A0A1U8BL59), LOC104593942 (A0A1U8Q3U6), HUJ06_019320 (A0A822XCG0), HUJ06_019716 (A0A822XF27), HUJ06_020585 (A0A822XGR1), HUJ06_021400 (A0A822XI84), HUJ06_023012 (A0A822XR17), HUJ06_024835 (A0A822XTN6), HUJ06_025569 (A0A822XYP1), HUJ06_025785 (A0A822XYP3), HUJ06_025855 (A0A822XYV9), HUJ06_026290 (A0A822Y0Q2), HUJ06_028728 (A0A822Y3X1), HUJ06_029165 (A0A822Y5G1), HUJ06_028727 (A0A822Y7F3), HUJ06_009965 (A0A822YAJ2), HUJ06_031508 (A0A822YBS0), HUJ06_010121 (A0A822YFF8), HUJ06_011846 (A0A822YPP9), HUJ06_005527 (A0A822YQU2), HUJ06_012776 (A0A822YS99), HUJ06_006751 (A0A822YX52), HUJ06_007227 (A0A822Z0Q0), HUJ06_007926 (A0A822Z1F4), HUJ06_013175 (A0A822Z2W6), HUJ06_008666 (A0A822Z3H3), HUJ06_008667 (A0A822Z4V3), HUJ06_007449 (A0A822Z5K2), HUJ06_014553 (A0A822Z6H0), HUJ06_015615 (A0A822Z8A8), HUJ06_013831 (A0A822ZD59), HUJ06_002656 (A0A822ZNB0), HUJ06_004571 (A0A822ZS15), HUJ06_003258 (A0A822ZT40), HUJ06_018410 (A0A822ZU40), HUJ06_004418 (A0A822ZW85)

Pathway: protein glycosylation (protein modification) in Nelumbo nucifera.
